A KEGG organism pathway
Organism: Kosakonia radicincitans (Prokaryotes > Bacteria > Enterobacteria > Kosakonia)
Genes are placed on KEGG's reference pathway by orthology. The organism may not use every step.

Reaction sequence 1:
(1) Phosphoenolpyruvate + CO2 => Oxaloacetate. Orthophosphate + Oxaloacetate <=> H2O + Phosphoenolpyruvate + CO2 (R00345, EC 4.1.1.31). Catalysed by phosphoenolpyruvate carboxylase: A3780_25345.
(2) Oxaloacetate => (S)-Malate. (S)-Malate + NAD+ <=> Oxaloacetate + NADH + H+ (R00342, EC 1.1.1.37). Catalysed by malate dehydrogenase: A3780_22255.

Reaction sequence 2 (genes listed for only part of it):
(1) CO2 + D-Ribulose 1,5-bisphosphate => 3-Phospho-D-glycerate. Reaction R00024. No gene is listed for this step.
(2) 3-Phospho-D-glycerate => 3-Phospho-D-glyceroyl phosphate. ATP + 3-Phospho-D-glycerate <=> ADP + 3-Phospho-D-glyceroyl phosphate (R01512, EC 2.7.2.3). Catalysed by phosphoglycerate kinase: A3780_20040.
(3) 3-Phospho-D-glyceroyl phosphate => D-Glyceraldehyde 3-phosphate. D-Glyceraldehyde 3-phosphate + Orthophosphate + NAD+ <=> 3-Phospho-D-glyceroyl phosphate + NADH + H+ (R01061, EC 1.2.1.12). Catalysed by glyceraldehyde 3-phosphate dehydrogenase (phosphorylating): A3780_09235, A3780_11890, A3780_13090.
(4) D-Glyceraldehyde 3-phosphate <=> Glycerone phosphate (R01015, EC 5.3.1.1). Catalysed by triosephosphate isomerase (TIM): A3780_25230.
(5) D-Glyceraldehyde 3-phosphate + Glycerone phosphate => D-Fructose 1,6-bisphosphate. D-Fructose 1,6-bisphosphate <=> Glycerone phosphate + D-Glyceraldehyde 3-phosphate (R01068, EC 4.1.2.13). Catalysed by fructose-bisphosphate aldolase, class II: A3780_00340, A3780_18510, A3780_18515, A3780_20035; fructose-bisphosphate aldolase, class I: A3780_15195.
(6) D-Fructose 1,6-bisphosphate => D-Fructose 6-phosphate. D-Fructose 1,6-bisphosphate + H2O <=> D-Fructose 6-phosphate + Orthophosphate (R00762, EC 3.1.3.11). Catalysed by fructose-1,6-bisphosphatase II: A3780_25250; fructose-1,6-bisphosphatase I: A3780_01130.
(7) D-Fructose 6-phosphate + D-Glyceraldehyde 3-phosphate <=> D-Erythrose 4-phosphate + D-Xylulose 5-phosphate (R01067, EC 2.2.1.1). Catalysed by transketolase: A3780_05895, A3780_05900, A3780_15960, A3780_15965, A3780_16835, A3780_20055.
(8) D-Erythrose 4-phosphate + Glycerone phosphate => Sedoheptulose 1,7-bisphosphate. Sedoheptulose 1,7-bisphosphate <=> Glycerone phosphate + D-Erythrose 4-phosphate (R01829, EC 4.1.2.13). Catalysed by fructose-bisphosphate aldolase, class II: A3780_00340, A3780_18510, A3780_18515, A3780_20035; fructose-bisphosphate aldolase, class I: A3780_15195.
(9) From the product of step 7: D-Erythrose 4-phosphate + D-Fructose 6-phosphate => Sedoheptulose 7-phosphate + D-Glyceraldehyde 3-phosphate. Sedoheptulose 7-phosphate + D-Glyceraldehyde 3-phosphate <=> D-Erythrose 4-phosphate + D-Fructose 6-phosphate (R08575, EC 2.2.1.2). Catalysed by transaldolase: A3780_02385, A3780_16830.
(10) From the product of step 8: Sedoheptulose 1,7-bisphosphate => Sedoheptulose 7-phosphate. Reaction R01845. No gene is listed for this step.
(11) Sedoheptulose 7-phosphate + D-Glyceraldehyde 3-phosphate <=> D-Ribose 5-phosphate + D-Xylulose 5-phosphate (R01641, EC 2.2.1.1). Catalysed by transketolase: A3780_05895, A3780_05900, A3780_15960, A3780_15965, A3780_16835, A3780_20055.
(12) D-Ribose 5-phosphate <=> D-Ribulose 5-phosphate (R01056, EC 5.3.1.6). Catalysed by ribose 5-phosphate isomerase A: A3780_20010; ribose 5-phosphate isomerase B: A3780_00400.
(13) From the product of step 11: D-Xylulose 5-phosphate => D-Ribulose 5-phosphate. D-Ribulose 5-phosphate <=> D-Xylulose 5-phosphate (R01529, EC 5.1.3.1). Catalysed by ribulose-phosphate 3-epimerase: A3780_22910.
(14) D-Ribulose 5-phosphate => D-Ribulose 1,5-bisphosphate. ATP + D-Ribulose 5-phosphate <=> ADP + D-Ribulose 1,5-bisphosphate (R01523, EC 2.7.1.19). Catalysed by phosphoribulokinase: A3780_22840.

Further reactions:
  Oxaloacetate => Phosphoenolpyruvate. ATP + Oxaloacetate <=> ADP + Phosphoenolpyruvate + CO2 (R00341, EC 4.1.1.49). Catalysed by phosphoenolpyruvate carboxykinase (ATP): A3780_22990.
  (S)-Malate <=> Pyruvate + CO2. (S)-Malate + NADP+ <=> Pyruvate + CO2 + NADPH + H+ (R00216, EC 1.1.1.40). Catalysed by malate dehydrogenase (oxaloacetate-decarboxylating)(NADP+): A3780_16825.

Name of this pathway: Carbon fixation in photosynthetic organisms - Kosakonia radicincitans
KEGG pathway krd00710
Class: Metabolism > Energy metabolism

Modules complete in this genome:
  CAM (Crassulacean acid metabolism), dark (M00168)
